# Vesicle trafficking > post-Golgi trafficking > clathrin coated vesicle (CCV) machinery > AP-3 cargo adaptor complex > large subunit delta (AP3D)

Organism: Oryza sativa ssp. indica
Source: MapMan bin assignment (PLAZA 5.0)

Genes assigned to this bin (1):
- OsR498G0101105700.01

Identifier: 22.3.1.4.1
Parent bin: Vesicle trafficking > post-Golgi trafficking > clathrin coated vesicle (CCV) machinery > AP-3 cargo adaptor complex
